L-leucine degradation in Euroglyphus maynei

Class: Amino-acid degradation. Proteins placed by automatic annotation (unreviewed entries).

Sub-pathway: (S)-3-hydroxy-3-methylglutaryl-CoA from 3-isovaleryl-CoA
Step 2 of 3: methylcrotonoyl-CoA carboxylase (EC 6.4.1.4). Genes: BLA29_004498 (A0A1Y3AZ79)
  3-methylbut-2-enoyl-CoA + hydrogencarbonate + ATP = 3-methyl-(2E)-glutaconyl-CoA + ADP + phosphate + H(+) [RHEA:13589]
